Starch and sucrose metabolism - Streptomyces atratus
KEGG pathway sata00500
Organism: Streptomyces atratus (Prokaryotes > Bacteria > Actinomycetota > Streptomyces)
The steps and any description are KEGG's general ones. This genome's genes are matched to them by orthology.
Only part of this genome's gene assignments is listed here.
Class: Metabolism > Carbohydrate metabolism

## Trehalose biosynthesis, D-glucose-1P => trehalose (module M00565, partly present)
1) D-Glucose 1-phosphate => ADP-glucose. Reaction R00948.
2) ADP-glucose => Amylose. Reaction R02421.
3) Amylose <=> Starch (R02110, EC 2.4.1.18). Catalysed by 1,4-alpha-glucan branching enzyme: C5746_28810.
4) Starch => Maltodextrin. Starch + n H2O <=> (n+1) Maltodextrin (R11261, EC 3.2.1.68). Catalysed by isoamylase: glgX (C5746_28890), glgX (C5746_32775).
5) Maltodextrin <=> 1-alpha-D-[(1->4)-alpha-D-Glucosyl](n-1)-alpha-D-glucopyranoside (R01824, EC 5.4.99.15). Catalysed by (1->4)-alpha-D-glucan 1-alpha-D-glucosylmutase: treY (C5746_32770).
6) 1-alpha-D-[(1->4)-alpha-D-Glucosyl](n-1)-alpha-D-glucopyranoside => alpha,alpha-Trehalose. 1-alpha-D-[(1->4)-alpha-D-Glucosyl](n-1)-alpha-D-glucopyranoside + H2O <=> alpha,alpha-Trehalose + Maltodextrin (R11256, EC 3.2.1.141). Catalysed by maltooligosyltrehalose trehalohydrolase: treZ (C5746_32725).

## Glycogen degradation, glycogen => glucose-6P (module M00855, partly present)
1) Starch => D-Glucose 1-phosphate. Starch + Orthophosphate <=> Amylose + D-Glucose 1-phosphate (R02111, EC 2.4.1.1). Catalysed by glycogen phosphorylase: C5746_28830; 4-alpha-glucanotransferase: malQ (C5746_14375).
2) D-Glucose 1-phosphate <=> D-Glucose 6-phosphate (R08639, EC 5.4.2.2). Catalysed by phosphoglucomutase: C5746_03740.

## Further reactions
- D-Glucose 1-phosphate => UDP-glucose. UTP + D-Glucose 1-phosphate <=> Diphosphate + UDP-glucose (R00289, EC 2.7.7.9). Catalysed by UTP--glucose-1-phosphate uridylyltransferase: galU (C5746_17520).
- D-Glucose => D-Glucose 6-phosphate. ATP + D-Glucose <=> ADP + D-Glucose 6-phosphate (R00299, EC 2.7.1.2). Catalysed by glucokinase: C5746_04740, C5746_05565, C5746_11655, C5746_22865, C5746_33710.
- D-Glucose 6-phosphate <=> D-Fructose 6-phosphate (R00771, EC 5.3.1.9). Catalysed by glucose-6-phosphate isomerase: C5746_10555, C5746_38005.
- UDP-glucose + D-Glucose 6-phosphate => alpha,alpha'-Trehalose 6-phosphate. UDP-glucose + alpha-D-Glucose 6-phosphate <=> UDP + alpha,alpha'-Trehalose 6-phosphate (R02737, EC 2.4.1.15). Catalysed by trehalose 6-phosphate synthase: C5746_22910.
- alpha,alpha'-Trehalose 6-phosphate => alpha,alpha-Trehalose. alpha,alpha'-Trehalose 6-phosphate + H2O <=> alpha,alpha-Trehalose + Orthophosphate (R02778, EC 3.1.3.12). Catalysed by trehalose 6-phosphate phosphatase: otsB (C5746_22890).
- alpha,alpha-Trehalose => alpha,alpha'-Trehalose 6-phosphate. alpha,alpha-Trehalose + Protein N(pi)-phospho-L-histidine <=> alpha,alpha'-Trehalose 6-phosphate + Protein histidine (R02780, EC 2.7.1.201). Catalysed by sugar PTS system EIIA component: C5746_07355.
- alpha-Maltose 1-phosphate => Amylose. alpha-Maltose 1-phosphate + Amylose(n) <=> Orthophosphate + Amylose(n+2) (R09994, EC 2.4.99.16). Catalysed by starch synthase (maltosyl-transferring): C5746_28825.
- Cellobiose => D-Glucose. Cellobiose + H2O <=> 2 D-Glucose (R00306, EC 3.2.1.21). Catalysed by beta-glucosidase: C5746_13330; beta-glucosidase: C5746_15130, C5746_26975, C5746_32730, C5746_39075.
- 6-Phospho-beta-D-glucosyl-(1,4)-D-glucose => D-Glucose 6-phosphate + D-Glucose. 6-Phospho-beta-D-glucosyl-(1,4)-D-glucose + H2O <=> D-Glucose + D-Glucose 6-phosphate (R00839, EC 3.2.1.86). Catalysed by 6-phospho-beta-glucosidase: C5746_14420, C5746_35220.
- Cellulose => Cellodextrin. Cellulose + H2O <=> Cellulose + Cellodextrin (R11307, EC 3.2.1.4). Catalysed by endoglucanase: C5746_15330, C5746_38635.
- Cellodextrin => Cellobiose + D-Glucose. Cellodextrin + (n-2) H2O <=> (n-2) D-Glucose + Cellobiose (R02887, EC 3.2.1.21). Catalysed by beta-glucosidase: C5746_13330; beta-glucosidase: C5746_15130, C5746_26975, C5746_32730, C5746_39075.
- Cellodextrin <=> Cellobiose (R11308, EC 3.2.1.4). Catalysed by endoglucanase: C5746_15330, C5746_38635.
- Starch <=> Dextrin + Maltose (R02112, EC 3.2.1.1). Catalysed by alpha-amylase: C5746_12170; maltose alpha-D-glucosyltransferase / alpha-amylase: treS (C5746_28820).
- Maltose => D-Glucose. Maltose + H2O <=> 2 D-Glucose (R00028, EC 3.2.1.20). Catalysed by alpha-glucosidase: C5746_07375, C5746_12180, C5746_29325.
- Maltose <=> alpha,alpha-Trehalose (R01557, EC 5.4.99.16). Catalysed by maltose alpha-D-glucosyltransferase / alpha-amylase: treS.
- Maltose => Maltose 6'-phosphate. Protein N(pi)-phospho-L-histidine + Maltose <=> Protein histidine + Maltose 6'-phosphate (R04111, EC 2.7.1.208). Catalysed by sugar PTS system EIIA component: C5746_07355.
- Maltose => D-Glucose + Amylose. Amylose + n D-Glucose <=> n Maltose (R05196, EC 2.4.1.25). Catalysed by 4-alpha-glucanotransferase: malQ.
- Maltose => alpha-Maltose 1-phosphate. ATP + Maltose <=> ADP + alpha-Maltose 1-phosphate (R09945, EC 2.7.1.175). Catalysed by maltokinase: C5746_28815.
- Maltodextrin => Maltose. Maltodextrin + H2O <=> Maltose (R11262, EC 3.2.1.1). Catalysed by alpha-amylase: C5746_12170; maltose alpha-D-glucosyltransferase / alpha-amylase: treS.
- Sucrose => D-Glucose + D-Fructose. Sucrose + H2O <=> D-Fructose + D-Glucose (R00801, EC 3.2.1.20). Catalysed by alpha-glucosidase: C5746_07375, C5746_12180, C5746_29325.
- D-Fructose => D-Fructose 6-phosphate. ATP + D-Fructose <=> ADP + D-Fructose 6-phosphate (R00760, EC 2.7.1.4). Catalysed by fructokinase: C5746_03700.
- Sucrose => Sucrose 6-phosphate. Sucrose + Protein N(pi)-phospho-L-histidine <=> Sucrose 6-phosphate + Protein histidine (R00811, EC 2.7.1.211). Catalysed by sucrose PTS system EIIBCA or EIIBC component: C5746_23045.
- beta-D-Glucoside => D-Glucose. beta-D-Glucoside + H2O <=> D-Glucose + ROH (R03527, EC 3.2.1.21). Catalysed by beta-glucosidase: C5746_13330; beta-glucosidase: C5746_15130, C5746_26975, C5746_32730, C5746_39075.
